Carbon fixation pathways in prokaryotes - Vibrio nigripulchritudo
KEGG pathway vni00720
Organism: Vibrio nigripulchritudo (Prokaryotes > Bacteria > other Gammaproteobacteria > Vibrio)
Projected from a reference pathway through KEGG orthologs, so not all of it need apply to this organism.
Class: Metabolism > Energy metabolism

Carbon fixation is an important pathway for autotrophs living in various environments. Plants and cyanobacteria fix CO2 as organic compounds using solar energy mainly by the reductive pentose phosphate cycle (also called Calvin cycle, Calvin-Benson cycle, or Calvin-Benson-Bassham cycle). There are, at least, five additional carbon fixation pathways known to exist in autotrophic bacteria and archaea, which differ in reducing compounds, energy source, and oxygen sensitivity of enzymes. (i) The reductive citric acid cycle (Arnon-Buchanan cycle) is found in microaerophiles and anaerobes, such as green sulfur bacteria. In one complete turn of this cycle, four molecules of CO2 are fixed by the enzymes that are sensitive to oxygen, resulting in the production of one molecule of oxaloacetate, which is itself an intermediate of the cycle. (ii) The reductive acetyl-CoA pathway (Wood-Ljungdahl pathway) is found in strictly anaerobic bacteria and archaea (Proteobacteria, Planctomycetes, Spirochaetes, and Euryarchaeota), some of which are methane-forming. A bifunctional enzyme, carbon monoxide dehydrogenase/acetyl-CoA synthase, catalyzes the reactions from CO2 to CO and from CO2 to a methyl group, and then to generate acetyl-CoA. (iii) The 3-hydroxypropionate bicycle is found in some green non-sulphur bacteria of the family Chloroflexaceae. In one complete turn of this bicycle, three molecules of bicarbonate are converted into one molecule of pyruvate. In addition, this bicycle provides the secondary benefit of useful intermediates for biosynthesis: acetyl-CoA, glyoxylate, and succinyl-CoA. (iv) The hydroxypropionate-hydroxybutyrate cycle is found in aerobic Crenarchaeota, Acidianus, Metallosphaera, and Sulfolobales. Some of the intermediates and the carboxylation reactions are the same as in the 3-hydroxypropionate bicycle. One complete turn of this cycle generates two molecules of acetyl-CoA, one of which is reutilized in the the cycle and the other is removed for cell material biosynthesis. (v) The dicarboxylate-hydroxybutyrate cycle was named after its intermediates: succinate (a kind of dicarboxylate) and hydroxybutyrate. This cycle has been found only in Ignicoccus hospitals, a strictly anaerobic hyperthermophilic archaea. Recent genome study suggests that this cycle may exist in Desulfurococcales (to which Ignicoccus belongs) and Thermoproteales (a taxon close to the origin of archaea). The first half of the cycle, from acetyl-CoA to succinate-CoA, corresponds to the reductive citric acid cycle and the latter half of the cycle, from succinate-CoA to two molecules of acetyl-CoA, corresponds to the hydroxypropionate-hydroxybutyrate cycle.

Phosphate acetyltransferase-acetate kinase pathway, acetyl-CoA => acetate (module M00579, complete in this genome)
Step 1: Acetyl-CoA <=> Acetyl phosphate. Acetyl-CoA + Orthophosphate <=> CoA + Acetyl phosphate (R00230, EC 2.3.1.8). Catalysed by phosphate acetyltransferase: pta (VIBNI_B0182); phosphate acetyltransferase: pta (VIBNI_A2402).
Step 2: Acetyl phosphate <=> Acetate. ATP + Acetate <=> ADP + Acetyl phosphate (R00315, EC 2.7.2.1). Catalysed by acetate kinase: ackA (VIBNI_A2401), ackA (VIBNI_B1211).

Reductive citrate cycle (Arnon-Buchanan cycle) (module M00173, partly present)
Step 1: Acetyl-CoA => Pyruvate. Reaction R01196 or R10866. No gene is listed for this step.
Step 2: Pyruvate => Phosphoenolpyruvate. ATP + Pyruvate + H2O <=> AMP + Phosphoenolpyruvate + Orthophosphate (R00199, EC 2.7.9.2). Catalysed by pyruvate, water dikinase: ppsA (VIBNI_B0757).
Step 3: Phosphoenolpyruvate => Oxaloacetate. Orthophosphate + Oxaloacetate <=> H2O + Phosphoenolpyruvate + CO2 (R00345, EC 4.1.1.31). Catalysed by phosphoenolpyruvate carboxylase: ppc (VIBNI_A3596).
Step 4: Oxaloacetate => (S)-Malate. (S)-Malate + NAD+ <=> Oxaloacetate + NADH + H+ (R00342, EC 1.1.1.37). Catalysed by malate dehydrogenase: mdh (VIBNI_A2929).
Step 5: (S)-Malate <=> Fumarate. (S)-Malate <=> Fumarate + H2O (R01082, EC 4.2.1.2). Catalysed by fumarate hydratase, class I: VIBNI_A1980; fumarate hydratase, class II: fumC1 (VIBNI_B0982).
Step 6: Fumarate <=> Succinate. Quinone + Succinate <=> Hydroquinone + Fumarate (R02164, EC 1.3.5.1). Catalysed by succinate dehydrogenase flavoprotein subunit: sdhA (VIBNI_A2565); succinate dehydrogenase iron-sulfur subunit: sdhB (VIBNI_A2564); succinate dehydrogenase cytochrome b subunit: sdhC (VIBNI_A2567); succinate dehydrogenase membrane anchor subunit: sdhD (VIBNI_A2566); succinate dehydrogenase flavoprotein subunit: frdA (VIBNI_A3236); succinate dehydrogenase iron-sulfur subunit: frdB (VIBNI_A3237); succinate dehydrogenase subunit C: frdC (VIBNI_A3238); succinate dehydrogenase subunit D: frdD (VIBNI_A3239).
Step 7: Succinate => Succinyl-CoA. ATP + Succinate + CoA <=> ADP + Orthophosphate + Succinyl-CoA (R00405, EC 6.2.1.5). Catalysed by succinyl-CoA synthetase alpha subunit: sucD (VIBNI_A2560); succinyl-CoA synthetase beta subunit: sucC (VIBNI_A2561).
Step 8: Succinyl-CoA => 2-Oxoglutarate. Reaction R01197. No gene is listed for this step.
Step 9: 2-Oxoglutarate => Isocitrate. Isocitrate + NADP+ <=> 2-Oxoglutarate + CO2 + NADPH + H+ (R00267, EC 1.1.1.42). Catalysed by isocitrate dehydrogenase: icd (VIBNI_A2132).
Step 10: Isocitrate => cis-Aconitate. Isocitrate <=> cis-Aconitate + H2O (R01900, EC 4.2.1.3). Catalysed by aconitate hydratase 2 / 2-methylisocitrate dehydratase: acnB (VIBNI_A2842).
Step 11: cis-Aconitate => Citrate. Citrate <=> cis-Aconitate + H2O (R01325, EC 4.2.1.3). Catalysed by aconitate hydratase 2 / 2-methylisocitrate dehydratase: acnB.
Step 12: Citrate => (3S)-Citryl-CoA. Reaction R01322. No gene is listed for this step.
Step 13: (3S)-Citryl-CoA => Oxaloacetate + Acetyl-CoA. Reaction R00354. No gene is listed for this step.

Further reactions
- Acetyl-CoA => Malonyl-CoA. ATP + Acetyl-CoA + HCO3- <=> ADP + Orthophosphate + Malonyl-CoA (R00742, EC 6.4.1.2). Catalysed by acetyl-CoA carboxylase, biotin carboxylase subunit: accC (VIBNI_A3303), accC (VIBNI_B0749); acetyl-CoA carboxylase carboxyl transferase subunit alpha: accA (VIBNI_A2488); acetyl-CoA carboxylase carboxyl transferase subunit beta: accD (VIBNI_A0805); acetyl-CoA carboxylase biotin carboxyl carrier protein: accB (VIBNI_A3302), VIBNI_B0750.
- Acetoacetyl-CoA => Acetyl-CoA. 2 Acetyl-CoA <=> CoA + Acetoacetyl-CoA (R00238, EC 2.3.1.9). Catalysed by acetyl-CoA C-acetyltransferase: phbA (VIBNI_A1234), phbA (VIBNI_B0465), phbA (VIBNI_B1306).
- Formate + Tetrahydrofolate => 10-Formyltetrahydrofolate. Tetrahydrofolate + Formate + ATP <=> ADP + Orthophosphate + 10-Formyltetrahydrofolate (R00943, EC 6.3.4.3). Catalysed by formate--tetrahydrofolate ligase: fhs (VIBNI_B1032).
- 10-Formyltetrahydrofolate => 5,10-Methenyltetrahydrofolate. 5,10-Methenyltetrahydrofolate + H2O <=> 10-Formyltetrahydrofolate + H+ (R01655, EC 3.5.4.9). Catalysed by methylenetetrahydrofolate dehydrogenase (NADP+) / methenyltetrahydrofolate cyclohydrolase: folD (VIBNI_A2454).
- 5,10-Methenyltetrahydrofolate => 5,10-Methylenetetrahydrofolate. 5,10-Methylenetetrahydrofolate + NADP+ <=> 5,10-Methenyltetrahydrofolate + NADPH (R01220, EC 1.5.1.5). Catalysed by methylenetetrahydrofolate dehydrogenase (NADP+) / methenyltetrahydrofolate cyclohydrolase: folD.
- 5,10-Methylenetetrahydrofolate => 5-Methyltetrahydrofolate. 5-Methyltetrahydrofolate + NAD+ <=> 5,10-Methylenetetrahydrofolate + NADH + H+ (R07168, EC 1.5.1.54). Catalysed by methylenetetrahydrofolate reductase (NADH): metF (VIBNI_A3598).
- Acetate => Acetyl-CoA. ATP + Acetate + CoA <=> AMP + Diphosphate + Acetyl-CoA (R00235, EC 6.2.1.1). Catalysed by acetyl-CoA synthetase: acs (VIBNI_A3298).

Modules complete in this genome
- Phosphate acetyltransferase-acetate kinase pathway, acetyl-CoA => acetate (M00579)
